Organism: Malus domestica
Source: MapMan bin assignment (PLAZA 5.0)

Component SR-alpha (2):
MD02G1006600 MD15G1151700

Component SR-beta (3):
MD10G1002700, MD15G1134100, MD06G1037800

MapMan bin: Protein translocation > endoplasmic reticulum > co-translational insertion system > SRP (signal recognition particle) receptor complex
Identifier: 23.3.1.2
Parent bin: Protein translocation > endoplasmic reticulum > co-translational insertion system
Child terms with annotated genes: Protein translocation > endoplasmic reticulum > co-translational insertion system > SRP (signal recognition particle) receptor complex > component SR-alpha (2); Protein translocation > endoplasmic reticulum > co-translational insertion system > SRP (signal recognition particle) receptor complex > component SR-beta (3)
